Organism: Galerina marginata CBS 339.88. Proteins placed by automatic annotation (unreviewed entries).

Sub-pathway: dimethylallyl diphosphate from isopentenyl diphosphate
Step 1 of 1: isopentenyl-diphosphate Delta-isomerase (EC 5.3.3.2). Genes: GALMADRAFT_107528 (A0A067TPA5)
  isopentenyl diphosphate = dimethylallyl diphosphate [RHEA:23284]

Pathway: dimethylallyl diphosphate biosynthesis (isoprenoid biosynthesis) in Galerina marginata CBS 339.88.
